# Coenzyme metabolism > tetrapyrrol biosynthesis > uroporphyrinogen III formation

Organism: Brassica oleracea
Source: MapMan bin assignment (PLAZA 5.0)

Coenzyme metabolism > tetrapyrrol biosynthesis > uroporphyrinogen III formation > porphobilinogen synthase (2):
BolC6t39425H, BolC6t35193H

Coenzyme metabolism > tetrapyrrol biosynthesis > uroporphyrinogen III formation > porphobilinogen deaminase (6):
- BolC2t06308H
- BolC3t12952H
- BolC3t18065H
- BolC8t49976H
- BolC9t56891H
- BolC9t59612H

Coenzyme metabolism > tetrapyrrol biosynthesis > uroporphyrinogen III formation > uroporphyrinogen III synthase (1):
- BolC8t51383H

Identifier: 7.12.2
Parent bin: Coenzyme metabolism > tetrapyrrol biosynthesis
Child terms with annotated genes: Coenzyme metabolism > tetrapyrrol biosynthesis > uroporphyrinogen III formation > porphobilinogen synthase (2); Coenzyme metabolism > tetrapyrrol biosynthesis > uroporphyrinogen III formation > porphobilinogen deaminase (6); Coenzyme metabolism > tetrapyrrol biosynthesis > uroporphyrinogen III formation > uroporphyrinogen III synthase (1)
